# Protein homeostasis > ubiquitin-proteasome system > N-degron pathways > Pro/N-degron pathway > GID ubiquitination complex > component GID9

Organism: Solanum tuberosum
Source: MapMan bin assignment (PLAZA 5.0)

Genes assigned to this bin (1):
- PGSC0003DMG400011473

Identifier: 19.2.1.3.1.9
Parent bin: Protein homeostasis > ubiquitin-proteasome system > N-degron pathways > Pro/N-degron pathway > GID ubiquitination complex
